Organism: Gimesia chilikensis. Proteins placed by automatic annotation (unreviewed entries).

Sub-pathway: thiamine phosphate from 4-amino-2-methyl-5-diphosphomethylpyrimidine and 4-methyl-5-(2-phosphoethyl)-thiazole
Step 1 of 1: thiamine phosphate synthase (EC 2.5.1.3). Genes: thiE (HG66A1_62810, A0A517PYJ8)
  2-(2-carboxy-4-methylthiazol-5-yl)ethyl phosphate + 4-amino-2-methyl-5-(diphosphooxymethyl)pyrimidine + 2 H(+) = thiamine phosphate + CO2 + diphosphate [RHEA:47848]
  2-[(2R,5Z)-2-carboxy-4-methylthiazol-5(2H)-ylidene]ethyl phosphate + 4-amino-2-methyl-5-(diphosphooxymethyl)pyrimidine + 2 H(+) = thiamine phosphate + CO2 + diphosphate [RHEA:47844]
  4-methyl-5-(2-phosphooxyethyl)-thiazole + 4-amino-2-methyl-5-(diphosphooxymethyl)pyrimidine + H(+) = thiamine phosphate + diphosphate [RHEA:22328]

Sub-pathway: thiamine diphosphate from thiamine phosphate
Step 1 of 1: thiamine-phosphate kinase (EC 2.7.4.16). Genes: thiL (HG66A1_27390, A0A517PNM3)
  thiamine phosphate + ATP = thiamine diphosphate + ADP [RHEA:15913]

Not placed at a step:
Member: phosphomethylpyrimidine synthase (EC 4.1.99.17). Genes: thiC (HG66A1_03000, A0A517W5S8)
  5-amino-1-(5-phospho-beta-D-ribosyl)imidazole + S-adenosyl-L-methionine = 4-amino-2-methyl-5-(phosphooxymethyl)pyrimidine + CO + 5'-deoxyadenosine + formate + L-methionine + 3 H(+) [RHEA:24840]
Member: thiazole synthase (EC 2.8.1.10). Genes: thiG (HG66A1_01450, A0A517PG80)
  [ThiS sulfur-carrier protein]-C-terminal-Gly-aminoethanethioate + 2-iminoacetate + 1-deoxy-D-xylulose 5-phosphate = [ThiS sulfur-carrier protein]-C-terminal Gly-Gly + 2-[(2R,5Z)-2-carboxy-4-methylthiazol-5(2H)-ylidene]ethyl phosphate + 2 H2O + H(+) [RHEA:26297]
Other members. Genes: hcnC (HG66A1_22170, A0A517PM31)

Pathway: thiamine diphosphate biosynthesis (cofactor biosynthesis) in Gimesia chilikensis.
